Meiosis - yeast in Saccharomyces cerevisiae S288C
Subsystem of PanModelwithfullOG (Yeast-Species-GEMs, pan), a genome-scale metabolic model of Saccharomyces cerevisiae S288C. It holds 5 reactions and 63 genes.

- ATP => 3',5'-cyclic AMP + diphosphate in the cytoplasm. adenylate cyclase (EC 4.6.1.1), encoded by CYR1 [YJL005W] or yHMPu5000034760_Lipomyces_kononenkoae@Seq_5659.
- D-fructose [extracellular] + H+ [extracellular] => D-fructose [cytoplasm] + H+ [cytoplasm]. D-fructose transport, encoded by Debaryomyces_hansenii@Seq_5360 or Kazachstania_naganishii@Seq_1292 or Kazachstania_naganishii@Seq_324 or Lachancea_waltii@Seq_4698 or Saccharomyces_eubayanus@Seq_1544 or Saccharomyces_eubayanus@Seq_2475 or Saccharomyces_eubayanus@Seq_2501 or Saccharomyces_eubayanus@Seq_2947 or Saccharomyces_eubayanus@Seq_3029 or Saccharomyces_eubayanus@Seq_4101 or Saccharomyces_kudriavzevii@Seq_3853 or Saccharomyces_kudriavzevii@Seq_4460 or Saccharomyces_mikatae@Seq_729 or Saccharomyces_paradoxus@Seq_3479 or Saccharomyces_paradoxus@Seq_356 or Saccharomyces_paradoxus@Seq_4738 or Saccharomyces_uvarum@Seq_1308 or Saccharomyces_uvarum@Seq_8 or Tetrapisispora_blattae@Seq_1400 or HXT5 [YHR096C] or yHAB133_Kazachstania_unispora@Seq_2940 or yHAB133_Kazachstania_unispora@Seq_3118 or yHAB133_Kazachstania_unispora@Seq_4286 or yHAB133_Kazachstania_unispora@Seq_4409 or yHAB134_Kazachstania_turicensis@Seq_3939 or yHAB143_Kazachstania_siamensis@Seq_2362 or yHAB143_Kazachstania_siamensis@Seq_2868 or yHAB143_Kazachstania_siamensis@Seq_3341 or yHAB143_Kazachstania_siamensis@Seq_4837 or yHAB143_Kazachstania_siamensis@Seq_4849 or yHAB143_Kazachstania_siamensis@Seq_5048 or yHAB143_Kazachstania_siamensis@Seq_770 or yHAB153_Kazachstania_rosinii@Seq_1415 or yHAB153_Kazachstania_rosinii@Seq_31 or yHAB153_Kazachstania_rosinii@Seq_3258 or yHAB153_Kazachstania_rosinii@Seq_4073 or yHAB153_Kazachstania_rosinii@Seq_4843 or yHAB153_Kazachstania_rosinii@Seq_683 or yHAB154_Kazachstania_transvaalensis@Seq_3285 or yHAB155_Kazachstania_spencerorum@Seq_6327 or yHAB158_Kazachstania_viticola@Seq_1294 or yHAB158_Kazachstania_viticola@Seq_2494 or yHAB158_Kazachstania_viticola@Seq_3544 or yHAB159_Kazachstania_solicola@Seq_5298 or yHAB166_Kazachstania_yakushimaensis@Seq_3043 or yHAB166_Kazachstania_yakushimaensis@Seq_664 or yHMPu5000026142_Citeromyces_matritensis@Seq_2394 or yHMPu5000034631_Martiniozyma_abiesophila@Seq_2345 or yHMPu5000034875_Tetrapisispora_fleetii@Seq_2734 or yHMPu5000034998_Cephaloascus_albidus@Seq_5000 or yHMPu5000035335_Candida_blattae@Seq_4976 or yHMPu5000035684_Kloeckera_hatyaiensis@Seq_2683 or yHMPu5000035684_Kloeckera_hatyaiensis@Seq_3088 or yHMPu5000035684_Kloeckera_hatyaiensis@Seq_3430 or yHMPu5000035684_Kloeckera_hatyaiensis@Seq_3963.
- D-galactose [extracellular] + H+ [extracellular] => D-galactose [cytoplasm] + H+ [cytoplasm]. D-galactose transport, encoded by Debaryomyces_hansenii@Seq_5360 or Kazachstania_naganishii@Seq_1292 or Kazachstania_naganishii@Seq_324 or Lachancea_waltii@Seq_4698 or Saccharomyces_eubayanus@Seq_1544 or Saccharomyces_eubayanus@Seq_2475 or Saccharomyces_eubayanus@Seq_2501 or Saccharomyces_eubayanus@Seq_2947 or Saccharomyces_eubayanus@Seq_3029 or Saccharomyces_eubayanus@Seq_4101 or Saccharomyces_kudriavzevii@Seq_3853 or Saccharomyces_kudriavzevii@Seq_4460 or Saccharomyces_mikatae@Seq_729 or Saccharomyces_paradoxus@Seq_3479 or Saccharomyces_paradoxus@Seq_356 or Saccharomyces_paradoxus@Seq_4738 or Saccharomyces_uvarum@Seq_1308 or Saccharomyces_uvarum@Seq_8 or Tetrapisispora_blattae@Seq_1400 or STL1 [YDR536W] or HXT5 [YHR096C] or HXT14 [YNL318C] or yHAB133_Kazachstania_unispora@Seq_2940 or yHAB133_Kazachstania_unispora@Seq_3118 or yHAB133_Kazachstania_unispora@Seq_4286 or yHAB133_Kazachstania_unispora@Seq_4409 or yHAB134_Kazachstania_turicensis@Seq_3939 or yHAB143_Kazachstania_siamensis@Seq_2362 or yHAB143_Kazachstania_siamensis@Seq_2868 or yHAB143_Kazachstania_siamensis@Seq_3341 or yHAB143_Kazachstania_siamensis@Seq_4837 or yHAB143_Kazachstania_siamensis@Seq_4849 or yHAB143_Kazachstania_siamensis@Seq_5048 or yHAB143_Kazachstania_siamensis@Seq_770 or yHAB153_Kazachstania_rosinii@Seq_1415 or yHAB153_Kazachstania_rosinii@Seq_31 or yHAB153_Kazachstania_rosinii@Seq_3258 or yHAB153_Kazachstania_rosinii@Seq_4073 or yHAB153_Kazachstania_rosinii@Seq_4843 or yHAB153_Kazachstania_rosinii@Seq_683 or yHAB154_Kazachstania_transvaalensis@Seq_3285 or yHAB155_Kazachstania_spencerorum@Seq_6327 or yHAB158_Kazachstania_viticola@Seq_1294 or yHAB158_Kazachstania_viticola@Seq_2494 or yHAB158_Kazachstania_viticola@Seq_3544 or yHAB159_Kazachstania_solicola@Seq_5298 or yHAB166_Kazachstania_yakushimaensis@Seq_3043 or yHAB166_Kazachstania_yakushimaensis@Seq_664 or yHMPu5000026142_Citeromyces_matritensis@Seq_2394 or yHMPu5000034631_Martiniozyma_abiesophila@Seq_2345 or yHMPu5000034875_Tetrapisispora_fleetii@Seq_2734 or yHMPu5000034998_Cephaloascus_albidus@Seq_5000 or yHMPu5000035335_Candida_blattae@Seq_4976 or yHMPu5000035684_Kloeckera_hatyaiensis@Seq_2683 or yHMPu5000035684_Kloeckera_hatyaiensis@Seq_3088 or yHMPu5000035684_Kloeckera_hatyaiensis@Seq_3430 or yHMPu5000035684_Kloeckera_hatyaiensis@Seq_3963.
- D-mannose [extracellular] + H+ [extracellular] => D-mannose [cytoplasm] + H+ [cytoplasm]. D-mannose transport, encoded by Debaryomyces_hansenii@Seq_5360 or Kazachstania_naganishii@Seq_1292 or Kazachstania_naganishii@Seq_324 or Lachancea_waltii@Seq_4698 or Saccharomyces_eubayanus@Seq_1544 or Saccharomyces_eubayanus@Seq_2475 or Saccharomyces_eubayanus@Seq_2501 or Saccharomyces_eubayanus@Seq_2947 or Saccharomyces_eubayanus@Seq_3029 or Saccharomyces_eubayanus@Seq_4101 or Saccharomyces_kudriavzevii@Seq_3853 or Saccharomyces_kudriavzevii@Seq_4460 or Saccharomyces_mikatae@Seq_729 or Saccharomyces_paradoxus@Seq_3479 or Saccharomyces_paradoxus@Seq_356 or Saccharomyces_paradoxus@Seq_4738 or Saccharomyces_uvarum@Seq_1308 or Saccharomyces_uvarum@Seq_8 or Tetrapisispora_blattae@Seq_1400 or HXT5 [YHR096C] or yHAB133_Kazachstania_unispora@Seq_2940 or yHAB133_Kazachstania_unispora@Seq_3118 or yHAB133_Kazachstania_unispora@Seq_4286 or yHAB133_Kazachstania_unispora@Seq_4409 or yHAB134_Kazachstania_turicensis@Seq_3939 or yHAB143_Kazachstania_siamensis@Seq_2362 or yHAB143_Kazachstania_siamensis@Seq_2868 or yHAB143_Kazachstania_siamensis@Seq_3341 or yHAB143_Kazachstania_siamensis@Seq_4837 or yHAB143_Kazachstania_siamensis@Seq_4849 or yHAB143_Kazachstania_siamensis@Seq_5048 or yHAB143_Kazachstania_siamensis@Seq_770 or yHAB153_Kazachstania_rosinii@Seq_1415 or yHAB153_Kazachstania_rosinii@Seq_31 or yHAB153_Kazachstania_rosinii@Seq_3258 or yHAB153_Kazachstania_rosinii@Seq_4073 or yHAB153_Kazachstania_rosinii@Seq_4843 or yHAB153_Kazachstania_rosinii@Seq_683 or yHAB154_Kazachstania_transvaalensis@Seq_3285 or yHAB155_Kazachstania_spencerorum@Seq_6327 or yHAB158_Kazachstania_viticola@Seq_1294 or yHAB158_Kazachstania_viticola@Seq_2494 or yHAB158_Kazachstania_viticola@Seq_3544 or yHAB159_Kazachstania_solicola@Seq_5298 or yHAB166_Kazachstania_yakushimaensis@Seq_3043 or yHAB166_Kazachstania_yakushimaensis@Seq_664 or yHMPu5000026142_Citeromyces_matritensis@Seq_2394 or yHMPu5000034631_Martiniozyma_abiesophila@Seq_2345 or yHMPu5000034875_Tetrapisispora_fleetii@Seq_2734 or yHMPu5000034998_Cephaloascus_albidus@Seq_5000 or yHMPu5000035335_Candida_blattae@Seq_4976 or yHMPu5000035684_Kloeckera_hatyaiensis@Seq_2683 or yHMPu5000035684_Kloeckera_hatyaiensis@Seq_3088 or yHMPu5000035684_Kloeckera_hatyaiensis@Seq_3430 or yHMPu5000035684_Kloeckera_hatyaiensis@Seq_3963.
- D-glucose [extracellular] => D-glucose [cytoplasm]. glucose transport, encoded by Debaryomyces_hansenii@Seq_5360 or Kazachstania_naganishii@Seq_1292 or Kazachstania_naganishii@Seq_324 or Lachancea_fantastica@Seq_3302 or Lachancea_waltii@Seq_4698 or Saccharomyces_eubayanus@Seq_1544 or Saccharomyces_eubayanus@Seq_2475 or Saccharomyces_eubayanus@Seq_2501 or Saccharomyces_eubayanus@Seq_2947 or Saccharomyces_eubayanus@Seq_3029 or Saccharomyces_eubayanus@Seq_4101 or Saccharomyces_kudriavzevii@Seq_3853 or Saccharomyces_kudriavzevii@Seq_4460 or Saccharomyces_mikatae@Seq_729 or Saccharomyces_paradoxus@Seq_3479 or Saccharomyces_paradoxus@Seq_356 or Saccharomyces_paradoxus@Seq_4738 or Saccharomyces_uvarum@Seq_1308 or Saccharomyces_uvarum@Seq_8 or Tetrapisispora_blattae@Seq_1400 or CIN10 [YDR387C] or STL1 [YDR536W] or MAL11 [YGR289C] or HXT5 [YHR096C] or yHAB133_Kazachstania_unispora@Seq_2940 or yHAB133_Kazachstania_unispora@Seq_3118 or yHAB133_Kazachstania_unispora@Seq_4286 or yHAB133_Kazachstania_unispora@Seq_4409 or yHAB134_Kazachstania_turicensis@Seq_3939 or yHAB143_Kazachstania_siamensis@Seq_2362 or yHAB143_Kazachstania_siamensis@Seq_2868 or yHAB143_Kazachstania_siamensis@Seq_3341 or yHAB143_Kazachstania_siamensis@Seq_4837 or yHAB143_Kazachstania_siamensis@Seq_4849 or yHAB143_Kazachstania_siamensis@Seq_5048 or yHAB143_Kazachstania_siamensis@Seq_770 or yHAB153_Kazachstania_rosinii@Seq_1415 or yHAB153_Kazachstania_rosinii@Seq_31 or yHAB153_Kazachstania_rosinii@Seq_3258 or yHAB153_Kazachstania_rosinii@Seq_4073 or yHAB153_Kazachstania_rosinii@Seq_4843 or yHAB153_Kazachstania_rosinii@Seq_683 or yHAB154_Kazachstania_transvaalensis@Seq_3285 or yHAB155_Kazachstania_spencerorum@Seq_6327 or yHAB158_Kazachstania_viticola@Seq_1294 or yHAB158_Kazachstania_viticola@Seq_2494 or yHAB158_Kazachstania_viticola@Seq_3544 or yHAB159_Kazachstania_solicola@Seq_5298 or yHAB166_Kazachstania_yakushimaensis@Seq_3043 or yHAB166_Kazachstania_yakushimaensis@Seq_664 or yHMPu5000026142_Citeromyces_matritensis@Seq_2394 or yHMPu5000034631_Martiniozyma_abiesophila@Seq_2345 or yHMPu5000034875_Tetrapisispora_fleetii@Seq_2734 or yHMPu5000034998_Cephaloascus_albidus@Seq_5000 or yHMPu5000035335_Candida_blattae@Seq_4976 or yHMPu5000035652_Torulaspora_maleeae@Seq_2255 or yHMPu5000035684_Kloeckera_hatyaiensis@Seq_2683 or yHMPu5000035684_Kloeckera_hatyaiensis@Seq_3088 or yHMPu5000035684_Kloeckera_hatyaiensis@Seq_3430 or yHMPu5000035684_Kloeckera_hatyaiensis@Seq_3963.